Organism: Arabis alpina
Source: PlantRegMap
Method: promoter scan with the factor's binding motif, no further support

Genes with the motif in their promoter (547):
AALP_AA1G004300, AALP_AA1G004400, AALP_AA1G011200, AALP_AA1G014300, AALP_AA1G015300, AALP_AA1G023700, AALP_AA1G026200, AALP_AA1G032400, AALP_AA1G032800, AALP_AA1G045200, AALP_AA1G046500, AALP_AA1G049300, AALP_AA1G053600, AALP_AA1G063500, AALP_AA1G067800, AALP_AA1G068200, AALP_AA1G083100, AALP_AA1G085000, AALP_AA1G092400, AALP_AA1G095600, AALP_AA1G095800, AALP_AA1G097300, AALP_AA1G098300, AALP_AA1G103100, AALP_AA1G107200,
AALP_AA1G109600, AALP_AA1G111300, AALP_AA1G117400, AALP_AA1G124000, AALP_AA1G127800, AALP_AA1G128300, AALP_AA1G136500, AALP_AA1G169900, AALP_AA1G172300, AALP_AA1G174400, AALP_AA1G177900, AALP_AA1G179000, AALP_AA1G187900, AALP_AA1G209700, AALP_AA1G213600, AALP_AA1G240200, AALP_AA1G240700, AALP_AA1G249000, AALP_AA1G252100, AALP_AA1G252700, AALP_AA1G262400, AALP_AA1G275200, AALP_AA1G290800, AALP_AA1G297000, AALP_AA1G304000,
AALP_AA1G315100, AALP_AA1G329900, AALP_AA1G330900, AALP_AA1G333200, AALP_AA1G336100, AALP_AA1G338600, AALP_AA1G341000, AALP_AA1G341600, AALP_AA2G002600, AALP_AA2G003000, AALP_AA2G005400, AALP_AA2G034600, AALP_AA2G034900, AALP_AA2G041500, AALP_AA2G049000, AALP_AA2G061800, AALP_AA2G068000, AALP_AA2G075700, AALP_AA2G080900, AALP_AA2G082900, AALP_AA2G103800, AALP_AA2G116000, AALP_AA2G122200, AALP_AA2G144400, AALP_AA2G150000,
AALP_AA2G150100, AALP_AA2G151300, AALP_AA2G152100, AALP_AA2G165600, AALP_AA2G167400, AALP_AA2G172500, AALP_AA2G173800, AALP_AA2G188300, AALP_AA2G190300, AALP_AA2G192600, AALP_AA2G193500, AALP_AA2G193600, AALP_AA2G193700, AALP_AA2G195400, AALP_AA2G196400, AALP_AA2G201100, AALP_AA2G201400, AALP_AA2G203300, AALP_AA2G213800, AALP_AA2G223700, AALP_AA2G223800, AALP_AA2G226800, AALP_AA2G240900, AALP_AA2G253400, AALP_AA2G254500,
AALP_AA2G255500, AALP_AA2G261200, AALP_AA3G001000, AALP_AA3G009900, AALP_AA3G010000, AALP_AA3G012000, AALP_AA3G012100, AALP_AA3G019400, AALP_AA3G022900, AALP_AA3G023400, AALP_AA3G024300, AALP_AA3G024400, AALP_AA3G028900, AALP_AA3G034100, AALP_AA3G042800, AALP_AA3G045500, AALP_AA3G046200, AALP_AA3G051100, AALP_AA3G052100, AALP_AA3G059700, AALP_AA3G062200, AALP_AA3G066800, AALP_AA3G068300, AALP_AA3G079600, AALP_AA3G080300,
AALP_AA3G091000, AALP_AA3G091200, AALP_AA3G106600, AALP_AA3G107100, AALP_AA3G107600, AALP_AA3G108500, AALP_AA3G108600, AALP_AA3G112100, AALP_AA3G113500, AALP_AA3G133500, AALP_AA3G135700, AALP_AA3G138400, AALP_AA3G141000, AALP_AA3G141400, AALP_AA3G157400, AALP_AA3G166300, AALP_AA3G183800, AALP_AA3G183900, AALP_AA3G188400, AALP_AA3G198800, AALP_AA3G200600, AALP_AA3G205500, AALP_AA3G214600, AALP_AA3G222800, AALP_AA3G237100,
AALP_AA3G237500, AALP_AA3G243900, AALP_AA3G244000, AALP_AA3G265500, AALP_AA3G265800, AALP_AA3G266500, AALP_AA3G266800, AALP_AA3G277300, AALP_AA3G279600, AALP_AA3G285100, AALP_AA3G286600, AALP_AA3G290700, AALP_AA3G300100, AALP_AA3G302100, AALP_AA3G303200, AALP_AA3G315600, AALP_AA3G318500, AALP_AA3G321000, AALP_AA3G324800, AALP_AA3G342400, AALP_AA3G358900, AALP_AA3G363200, AALP_AA3G366900, AALP_AA3G370000, AALP_AA3G372900,
AALP_AA3G373100, AALP_AA4G003100, AALP_AA4G011200, AALP_AA4G012400, AALP_AA4G013000, AALP_AA4G013900, AALP_AA4G014100, AALP_AA4G024800, AALP_AA4G027000, AALP_AA4G033400, AALP_AA4G034000, AALP_AA4G039100, AALP_AA4G046000, AALP_AA4G049800, AALP_AA4G055100, AALP_AA4G058800, AALP_AA4G059100, AALP_AA4G059700, AALP_AA4G064700, AALP_AA4G077500, AALP_AA4G085400, AALP_AA4G087600, AALP_AA4G090900, AALP_AA4G097300, AALP_AA4G102900,
AALP_AA4G107600, AALP_AA4G109900, AALP_AA4G111100, AALP_AA4G121000, AALP_AA4G135500, AALP_AA4G141700, AALP_AA4G142200, AALP_AA4G143200, AALP_AA4G147600, AALP_AA4G150300, AALP_AA4G150400, AALP_AA4G159800, AALP_AA4G162800, AALP_AA4G167100, AALP_AA4G169200, AALP_AA4G170400, AALP_AA4G177900, AALP_AA4G184200, AALP_AA4G185900, AALP_AA4G220100, AALP_AA4G226400, AALP_AA4G249500, AALP_AA4G252100, AALP_AA4G252500, AALP_AA4G254800,
AALP_AA4G254900, AALP_AA4G257700, AALP_AA4G260000, AALP_AA4G268700, AALP_AA4G269000, AALP_AA5G008600, AALP_AA5G010700, AALP_AA5G013700, AALP_AA5G023200, AALP_AA5G024600, AALP_AA5G032600, AALP_AA5G034300, AALP_AA5G034600, AALP_AA5G040400, AALP_AA5G041600, AALP_AA5G060100, AALP_AA5G062200, AALP_AA5G071600, AALP_AA5G079800, AALP_AA5G086200, AALP_AA5G096100, AALP_AA5G096400, AALP_AA5G097200, AALP_AA5G099300, AALP_AA5G103300,
AALP_AA5G104200, AALP_AA5G105300, AALP_AA5G105700, AALP_AA5G107500, AALP_AA5G107800, AALP_AA5G111800, AALP_AA5G111900, AALP_AA5G125400, AALP_AA5G128400, AALP_AA5G133400, AALP_AA5G136000, AALP_AA5G137700, AALP_AA5G139000, AALP_AA5G144500, AALP_AA5G146100, AALP_AA5G159800, AALP_AA5G163800, AALP_AA5G170600, AALP_AA5G180200, AALP_AA5G180800, AALP_AA5G188300, AALP_AA5G190100, AALP_AA5G194500, AALP_AA5G198100, AALP_AA5G205400,
AALP_AA5G207100, AALP_AA5G217300, AALP_AA5G223900, AALP_AA5G238100, AALP_AA5G248100, AALP_AA5G252600, AALP_AA5G252700, AALP_AA5G255300, AALP_AA5G263600, AALP_AA5G263900, AALP_AA5G264000, AALP_AA5G266900, AALP_AA5G273400, AALP_AA5G274200, AALP_AA5G284200, AALP_AA5G290700, AALP_AA5G293200, AALP_AA6G004400, AALP_AA6G004700, AALP_AA6G009400, AALP_AA6G031500, AALP_AA6G043600, AALP_AA6G049000, AALP_AA6G058100, AALP_AA6G063800,
AALP_AA6G064300, AALP_AA6G070700, AALP_AA6G078100, AALP_AA6G083600, AALP_AA6G088600, AALP_AA6G102000, AALP_AA6G109800, AALP_AA6G110100, AALP_AA6G116300, AALP_AA6G121700, AALP_AA6G145300, AALP_AA6G155600, AALP_AA6G155700, AALP_AA6G158700, AALP_AA6G158800, AALP_AA6G159000, AALP_AA6G161000, AALP_AA6G181300, AALP_AA6G182400, AALP_AA6G184800, AALP_AA6G188800, AALP_AA6G191000, AALP_AA6G196900, AALP_AA6G197000, AALP_AA6G198000,
AALP_AA6G201900, AALP_AA6G202300, AALP_AA6G208900, AALP_AA6G224400, AALP_AA6G227100, AALP_AA6G227400, AALP_AA6G227700, AALP_AA6G231600, AALP_AA6G244100, AALP_AA6G245400, AALP_AA6G251700, AALP_AA6G257100, AALP_AA6G270400, AALP_AA6G273600, AALP_AA6G274000, AALP_AA6G296500, AALP_AA6G298000, AALP_AA6G298100, AALP_AA6G299800, AALP_AA6G301000, AALP_AA6G304700, AALP_AA6G305000, AALP_AA6G306300, AALP_AA6G312700, AALP_AA6G317300,
AALP_AA6G318100, AALP_AA6G318800, AALP_AA6G319300, AALP_AA6G319400, AALP_AA6G319500, AALP_AA6G324600, AALP_AA6G336200, AALP_AA6G338400, AALP_AA6G340700, AALP_AA6G355500, AALP_AA7G019400, AALP_AA7G019700, AALP_AA7G021800, AALP_AA7G029600, AALP_AA7G031000, AALP_AA7G044500, AALP_AA7G045800, AALP_AA7G050000, AALP_AA7G053400, AALP_AA7G079300, AALP_AA7G080400, AALP_AA7G092800, AALP_AA7G118300, AALP_AA7G127200, AALP_AA7G134600,
AALP_AA7G135200, AALP_AA7G142300, AALP_AA7G142500, AALP_AA7G144300, AALP_AA7G148100, AALP_AA7G150200, AALP_AA7G164700, AALP_AA7G168100, AALP_AA7G168200, AALP_AA7G173800, AALP_AA7G181200, AALP_AA7G183700, AALP_AA7G193500, AALP_AA7G194400, AALP_AA7G202900, AALP_AA7G213000, AALP_AA7G220500, AALP_AA7G222100, AALP_AA7G242400, AALP_AA7G250800, AALP_AA7G259200, AALP_AA7G260600, AALP_AA7G260700, AALP_AA7G266800, AALP_AA7G272500,
AALP_AA8G001700, AALP_AA8G001900, AALP_AA8G004100, AALP_AA8G004200, AALP_AA8G004500, AALP_AA8G006300, AALP_AA8G008400, AALP_AA8G015600, AALP_AA8G015700, AALP_AA8G019900, AALP_AA8G024900, AALP_AA8G028700, AALP_AA8G035700, AALP_AA8G047500, AALP_AA8G047600, AALP_AA8G051700, AALP_AA8G058100, AALP_AA8G058200, AALP_AA8G066100, AALP_AA8G069300, AALP_AA8G076000, AALP_AA8G089500, AALP_AA8G089800, AALP_AA8G095600, AALP_AA8G096200,
AALP_AA8G096300, AALP_AA8G097100, AALP_AA8G108700, AALP_AA8G110300, AALP_AA8G129000, AALP_AA8G131600, AALP_AA8G132800, AALP_AA8G135100, AALP_AA8G137800, AALP_AA8G153800, AALP_AA8G182000, AALP_AA8G183900, AALP_AA8G184200, AALP_AA8G190800, AALP_AA8G193100, AALP_AA8G198500, AALP_AA8G209700, AALP_AA8G215700, AALP_AA8G225200, AALP_AA8G229400, AALP_AA8G239100, AALP_AA8G251800, AALP_AA8G263700, AALP_AA8G265300, AALP_AA8G265500,
AALP_AA8G272800, AALP_AA8G275900, AALP_AA8G277500, AALP_AA8G279000, AALP_AA8G280500, AALP_AA8G284100, AALP_AA8G284300, AALP_AA8G299600, AALP_AA8G309300, AALP_AA8G310500, AALP_AA8G310700, AALP_AA8G310800, AALP_AA8G325400, AALP_AA8G326400, AALP_AA8G344100, AALP_AA8G359000, AALP_AA8G377700, AALP_AA8G388800, AALP_AA8G406200, AALP_AA8G406700, AALP_AA8G409300, AALP_AA8G412500, AALP_AA8G414000, AALP_AA8G418100, AALP_AA8G424500,
AALP_AA8G430800, AALP_AA8G455900, AALP_AA8G465100, AALP_AA8G467300, AALP_AA8G467600, AALP_AA8G469500, AALP_AA8G469600, AALP_AA8G478700, AALP_AA8G479100, AALP_AA8G484100, AALP_AA8G497100, AALP_AA8G499700, AALP_AA8G499800, AALP_AA8G506900, AALP_AA8G507900, AALP_AA8G509700, AALP_AA8G510200, AALP_AA8G510500, AALP_AAs39453U000100, AALP_AAs39584U000100, AALP_AAs39584U000200, AALP_AAs40498U001000, AALP_AAs41097U000200, AALP_AAs42697U000100, AALP_AAs43732U000100,
AALP_AAs43812U000100, AALP_AAs44563U000100, AALP_AAs44826U000200, AALP_AAs46578U000300, AALP_AAs47184U000200, AALP_AAs47440U000100, AALP_AAs48002U000300, AALP_AAs48387U000100, AALP_AAs48490U000100, AALP_AAs48948U000100, AALP_AAs49046U000100, AALP_AAs49647U000100, AALP_AAs50197U000100, AALP_AAs50606U000100, AALP_AAs50655U000100, AALP_AAs51353U000600, AALP_AAs52336U000200, AALP_AAs52369U000400, AALP_AAs52786U000100, AALP_AAs54367U000100, AALP_AAs54397U000100, AALP_AAs55414U000100, AALP_AAs55428U000100, AALP_AAs57304U000300, AALP_AAs57377U000100,
AALP_AAs58632U000100, AALP_AAs58904U000500, AALP_AAs59053U000100, AALP_AAs59458U000100, AALP_AAs59863U000100, AALP_AAs60715U001100, AALP_AAs60939U000100, AALP_AAs62112U000300, AALP_AAs62651U000200, AALP_AAs64068U000200, AALP_AAs64094U000100, AALP_AAs65529U000100, AALP_AAs66747U002000, AALP_AAs67745U000300, AALP_AAs67875U000400, AALP_AAs69197U000100, AALP_AAs70172U000100, AALP_AAs70404U000100, AALP_AAs71159U000200, AALP_AAs75063U000200, LIP1, PFP-ALPHA

Regulon: AALP_AA3G138600 targets
